MapMan bin: Protein biosynthesis > mRNA quality control > NMD Nonsense-Mediated Decay > SMG1C protein kinase complex > component SMG8
Species: Erigeron canadensis
Database: MapMan bin assignment (PLAZA 5.0)
Identifier: 17.3.2.2.2
Parent bin: Protein biosynthesis > mRNA quality control > NMD Nonsense-Mediated Decay > SMG1C protein kinase complex

Genes assigned to this bin (1):
- ECA248G2820
